L-methionine biosynthesis via de novo pathway in Nostoc cycadae WK-1

Class: Amino-acid biosynthesis. Proteins placed by automatic annotation (unreviewed entries).

Sub-pathway: L-homoserine from L-aspartate
Step 1 of 3: aspartate kinase (EC 2.7.2.4). Genes: NCWK1_4953 (A0A2H6LPN0)
  L-aspartate + ATP = 4-phospho-L-aspartate + ADP [RHEA:23776]
Step 2 of 3: aspartate-semialdehyde dehydrogenase (EC 1.2.1.11). Genes: asd (NCWK1_2527, A0A2H6LHS8)
  L-aspartate 4-semialdehyde + phosphate + NADP(+) = 4-phospho-L-aspartate + NADPH + H(+) [RHEA:24284]
Step 3 of 3: homoserine dehydrogenase (EC 1.1.1.3). Genes: NCWK1_2665 (A0A2H6LID0)
  L-homoserine + NADP(+) = L-aspartate 4-semialdehyde + NADPH + H(+) [RHEA:15761]

Sub-pathway: L-methionine from L-homocysteine (MetH route)
Step 1 of 1: methionine synthase (EC 2.1.1.13). Genes: NCWK1_0456 (A0A2H6LBW7)
  (6S)-5-methyl-5,6,7,8-tetrahydrofolate + L-homocysteine = (6S)-5,6,7,8-tetrahydrofolate + L-methionine [RHEA:11172]
